UDP-alpha-D-glucuronate biosynthesis in Amycolatopsis alkalitolerans

Class: Nucleotide-sugar biosynthesis. Proteins placed by automatic annotation (unreviewed entries).

Sub-pathway: UDP-alpha-D-glucuronate from UDP-alpha-D-glucose
Step 1 of 1: UDP-glucose 6-dehydrogenase (EC 1.1.1.22). Genes: FG385_09710 (A0A5C4M6R6), FG385_05020 (A0A5C4M6Y9)
  UDP-alpha-D-glucose + 2 NAD(+) + H2O = UDP-alpha-D-glucuronate + 2 NADH + 3 H(+) [RHEA:23596]
